cardiolipin biosynthesis I in Fistulifera solaris
Subsystem of phaeogem Fistulifera solaris, a genome-scale metabolic model of Fistulifera solaris. It holds 3 reactions and 11 genes.

reaction | equation | compartment | EC | gene rule | PMID
CDP-diacylglycerol--glycerol-3-phosphate 3-phosphatidyltransferase | a CDP-diacylglycerol + sn-glycerol 3-phosphate → CMP + a phosphatidylglycerophosphate + H+ | cytosol | - | (FisN_3Lh555 and FisN_3Hh555) or (FisN_36Hu039) or (FisN_7Hh319 and FisN_7Lh319) | -
PGP phosphatase | a phosphatidylglycerophosphate + H2O → a phosphatidylglycerol + phosphate | cytosol | - | (FisN_25Hu089) or (FisN_6Lh371 and FisN_6Hh371) or (FisN_12Lh275 and FisN_12Hh275) or (FisN_4Hu524) | -
cardiolipin synthase | 2 a phosphatidylglycerol → a cardiolipin + glycerol | cytosol | - | FisN_7Hh319 and FisN_7Lh319 | -